Carbohydrate-active enzymes of one genome, by CAZy family (locus or protein name [GenBank protein]).
Glycoside Hydrolases (GH) in 10 proteins; GlycosylTransferases (GT) in 17 proteins; Carbohydrate Esterases (CE) in 1 proteins; Carbohydrate-Binding Modules (CBM) in 4 proteins

GH13 (5): Rhola_00002250 [AIC47051.1]; Rhola_00002260 [AIC47052.1]; Rhola_00002670 [AIC47090.1]; Rhola_00005360 [AIC47352.1]; Rhola_00013020 [AIC48094.1]
GHnc (2): Rhola_00005280 [AIC47344.1]; Rhola_00004080 (fragment) [AIC47227.1]
GT2 (7): Rhola_00000210 [AIC46852.1]; Rhola_00001450 [AIC46975.1]; Rhola_00012860 [AIC48078.1]; Rhola_00000140 [AIC46845.1]; Rhola_00000230 [AIC46854.1]; Rhola_00011210 [AIC47914.1]; Rhola_00012970 [AIC48089.1]
GT4 (4): Rhola_00006390 [AIC47449.1]; Rhola_00008040 [AIC47607.1]; Rhola_00008110 [AIC47614.1]; Rhola_00000120 [AIC46843.1]
GT8 (1): Rhola_00012950 [AIC48087.1]
GT28 (1): Rhola_00008590 [AIC47661.1]
GT39 (1): Rhola_00010250 [AIC47823.1]
GT51 (1): Rhola_00003170 [AIC47139.1]
GT119 (2): Rhola_00008600 [AIC47662.1]; Rhola_00000420 [AIC46873.1]
CE14 (1): Rhola_00009160 [AIC47718.1]
CBM48+GH13 (2): Rhola_00005350 [AIC47351.1]; Rhola_00005370 [AIC47353.1]
CBM50 (1): Rhola_00011250 [AIC47918.1]
CBM50+CBM50+CBM50+CBM50+GH184 (1): Rhola_00008720 [AIC47674.1]

The entry described above is Rhodoluna lacicola MWH-Ta8.